Glycine biosynthesis in Nitrosopumilus cobalaminigenes

Class: Amino-acid biosynthesis. Proteins placed by automatic annotation (unreviewed entries).

Other members. Genes: glyA (C5F47_09285, A0A7D5R7Y4)
